Glycerophospholipid metabolism in Laccaria bicolor (strain S238N-H82 / ATCC MYA-4686)
Subsystem of Path2Models BMID000000141305, a genome-scale metabolic model of Laccaria bicolor (strain S238N-H82 / ATCC MYA-4686). It holds 36 reactions and 25 genes.
The model assigns no subsystems; reactions are grouped by the KEGG pathway of their KEGG reaction, so a group may be only a fragment of its pathway. Arrows are two-way because the pipeline did not curate directions.

- H(+) + CMP + 3-sn-phosphatidyl-L-serine ⇌ a CDP-diacylglycerol + L-serine in the intracellular. CDP-diacylglycerol:L-serine 3-phosphatidyltransferase (EC 2.7.8.8), encoded by PSS [LACBIDRAFT_231991].
- H(+) + CMP + a 1-phosphatidyl-1D-myo-inositol ⇌ myo-inositol + a CDP-diacylglycerol in the intracellular. CDP-diacylglycerol:myo-inositol 3-phosphatidyltransferase (EC 2.7.8.11), encoded by LACBIDRAFT_187926.
- H(+) + diphosphate(3-) + a CDP-diacylglycerol ⇌ H(+) + a 1,2-diacylglycerol-3-phosphate + CTP(3-) in the intracellular. CTP:phosphatidate cytidyltransferase (EC 2.7.7.41), encoded by LACBIDRAFT_232085.
- 1,2-diacyl-sn-glycerol + phosphate ⇌ a 1,2-diacylglycerol-3-phosphate + H2O in the intracellular. 1,2-diacyl-sn-glycerol 3-phosphate phosphohydrolase (EC 3.1.3.4, 3.1.3.81), encoded by LACBIDRAFT_231619 or LACBIDRAFT_316889.
- a 1,2-diacylglycerol-3-phosphate + CoA ⇌ 1-acyl-sn-glycerol 3-phosphate + acyl-CoA in the intracellular. acyl-CoA:1-acyl-sn-glycerol-3-phosphate 2-O-acyltransferase (EC 2.3.1.51), encoded by LPAAT [LACBIDRAFT_172108] or LACBIDRAFT_303772.
- CoA + 1-acyl-sn-glycerol 3-phosphate ⇌ acyl-CoA + sn-glycerol 3-phosphate(2-) in the intracellular. acyl-CoA:sn-glycerol-3-phosphate 1-O-acyltransferase (EC 2.3.1.15), encoded by G3PAT-3 [LACBIDRAFT_171034].
- CoA + 1-acylglycerone 3-phosphate ⇌ acyl-CoA + glycerone phosphate in the intracellular. Acyl-CoA:glycerone-phosphate O-acyltransferase (EC 2.3.1.42), encoded by G3PAT-3 [LACBIDRAFT_171034].
- a 1,2-diacyl-sn-glycero-3-phosphocholine + CoA ⇌ acyl-CoA + 1-acylglycerophosphocholine in the intracellular. Acyl-CoA:1-acyl-sn-glycero-3-phosphocholine O-acyltransferase (EC 2.3.1.23, 2.3.1.51), encoded by LACBIDRAFT_303772.
- H2O + 1-acylglycerophosphocholine ⇌ L-alpha-glycerophosphocholine + fatty acid anion in the intracellular. 1-Acyl-sn-glycero-3-phosphocholine acylhydrolase (EC 3.1.1.4, 3.1.1.5), encoded by LACBIDRAFT_243220.
- H2O + 1-acyl-sn-glycero-3-phosphoethanolamine ⇌ H(+) + sn-glycero-3-phosphoethanolamine zwitterion + fatty acid anion in the intracellular. 1-Acyl-sn-glycero-3-phosphoethanolamine aldehydohydrolase (EC 3.1.1.5), encoded by LACBIDRAFT_243220.
- H2O + 2-acyl-sn-glycero-3-phosphoethanolamine ⇌ sn-glycero-3-phosphoethanolamine zwitterion + fatty acid anion in the intracellular. L-2-Lysophosphatidylethanolamine aldehydohydrolase (EC 3.1.1.5), encoded by LACBIDRAFT_243220.
- H2O + 2-acylglycerophosphocholine ⇌ H(+) + L-alpha-glycerophosphocholine + fatty acid anion in the intracellular. R02744 (EC 3.1.1.5), encoded by LACBIDRAFT_243220.
- H2O + a cardiolipin ⇌ H(+) + a monolysocardiolipin + fatty acid anion in the intracellular. cardiolipin acylhydrolase (EC 3.1.1.-), encoded by LACBIDRAFT_305719.
- CoA + a cardiolipin ⇌ a monolysocardiolipin + acyl-CoA in the intracellular. R09037 (EC 2.3.1.-), encoded by LACBIDRAFT_305783.
- CoA + sn-glycero-3-phosphoethanolamine zwitterion ⇌ acyl-CoA + 1-acyl-sn-glycero-3-phosphoethanolamine in the intracellular. Acyl-CoA:1-acyl-sn-glycero-3-phosphoethanolamine O-acyltransferase (EC 2.3.1.23, 2.3.1.51), encoded by LACBIDRAFT_303772.
- CoA + a 1-phosphatidyl-1D-myo-inositol ⇌ acyl-CoA + 1-acylglycerophosphoinositol in the intracellular. acyl-CoA:1-acyl-sn-glycero-3-phosphoinositol O-acyltransferase (EC 2.3.1.-, 2.3.1.51), encoded by LACBIDRAFT_303772.
- CoA + sn-glycerol 3-phosphate(2-) ⇌ acyl-CoA + 1-acyl-sn-glycero-3-phosphoglycerol in the intracellular. acyl-CoA:1-acyl-sn-glycero-3-phosphoglycerol O-acyltransferase (EC 2.3.1.-, 2.3.1.51), encoded by LACBIDRAFT_303772.
- CoA + 3-sn-phosphatidyl-L-serine ⇌ 1-acyl-sn-glycero-3-phosphoserine + acyl-CoA in the intracellular. acyl-CoA:1-acyl-sn-glycero-3-phosphoserine O-acyltransferase (EC 2.3.1.-, 2.3.1.51), encoded by LACBIDRAFT_303772.
- H2O + L-alpha-glycerophosphocholine ⇌ H(+) + sn-glycerol 3-phosphate(2-) + choline in the intracellular. sn-Glycero-3-phosphocholine glycerophosphohydrolase (EC 3.1.4.2, 3.1.4.46), encoded by LACBIDRAFT_145774.
- H(+) + choline phosphate + ADP ⇌ ATP + choline in the intracellular. ATP:choline phosphotransferase (EC 2.7.1.32), encoded by LACBIDRAFT_291870.
- H(+) + a 1,2-diacylglycerol-3-phosphate + choline ⇌ a 1,2-diacyl-sn-glycero-3-phosphocholine + H2O in the intracellular. Phosphatidylcholine phosphatidohydrolase (EC 3.1.4.4), encoded by LACBIDRAFT_245542.
- H2O + choline phosphate ⇌ phosphate + choline in the intracellular. Phosphocholine phosphohydrolase (EC 2.7.7.15, 3.1.3.75), encoded by LACBIDRAFT_291870.
- H2O + sn-glycero-3-phosphoethanolamine zwitterion ⇌ H(+) + ethanolamine + sn-glycerol 3-phosphate(2-) in the intracellular. sn-Glycero-3-phosphoethanolamine glycerophosphohydrolase (EC 3.1.4.2, 3.1.4.46), encoded by LACBIDRAFT_145774.
- ethanolamine + 3-sn-phosphatidyl-L-serine ⇌ sn-glycero-3-phosphoethanolamine zwitterion + L-serine in the intracellular. L-1-phosphatidylethanolamine:L-serine phosphatidyltransferase (EC 2.7.8.29), encoded by LACBIDRAFT_312044 or LACBIDRAFT_192443 or LACBIDRAFT_229956 or LACBIDRAFT_234968 or LACBIDRAFT_310670.
- H2O + sn-glycero-3-phosphoethanolamine zwitterion ⇌ a 1,2-diacylglycerol-3-phosphate + ethanolamine in the intracellular. Phosphatidylethanolamine phosphatidohydrolase (EC 3.1.4.4), encoded by LACBIDRAFT_245542.
- H(+) + a 1,2-diacylglycerol-3-phosphate + CDP ⇌ 1,2-diacyl-sn-glycerol + CTP(3-) in the intracellular. CTP:1,2-diacyl-sn-glycerol 3-phosphotransferase (EC 2.7.1.174), encoded by LACBIDRAFT_316889 or LACBIDRAFT_231619.
- H(+) + a diacylglycerolhomoserine + 5'-S-methyl-5'-thioadenosine ⇌ S-adenosyl-L-methionine + 1,2-diacyl-sn-glycerol in the intracellular. S-adenosyl-L-methionine:1,2-diacyl-sn-glycerol 3-amino-3-carboxypropyltransferase, encoded by LACBIDRAFT_313598.
- H(+) + a 1,2-diacylglycerol-3-phosphate + ADP ⇌ ATP + 1,2-diacyl-sn-glycerol in the intracellular. ATP:1,2-diacylglycerol 3-phosphotransferase (EC 2.7.1.107), encoded by LACBIDRAFT_231619 or LACBIDRAFT_316889.
- H(+) + S-adenosyl-L-homocysteine + phosphatidyl-N-methylethanolamine ⇌ S-adenosyl-L-methionine + sn-glycero-3-phosphoethanolamine zwitterion in the intracellular. S-Adenosyl-L-methionine:phosphatidylethanolamine N-methyltransferase (EC 2.1.1.17), encoded by LACBIDRAFT_247989.
- 3 H(+) + a diacylglyceryl-N,N,N-trimethylhomoserine + 3 S-adenosyl-L-homocysteine ⇌ a diacylglycerolhomoserine + 3 S-adenosyl-L-methionine in the intracellular. S-adenosylmethionine:diacylglycerylhomoserine N-methyltransferase (diacylglyceryl-N,N,N-trimethylhomoserine-forming), encoded by LACBIDRAFT_313598.
- H(+) + 3-sn-phosphatidyl-L-serine ⇌ CO(2) + sn-glycero-3-phosphoethanolamine zwitterion in the intracellular. Phsophatidyl-L-serine carboxy-lyase (EC 4.1.1.65), encoded by LACBIDRAFT_192443 or LACBIDRAFT_229956 or LACBIDRAFT_234968 or LACBIDRAFT_310670 or LACBIDRAFT_312044.
- H(+) + choline phosphate + CTP(3-) ⇌ H(+) + diphosphate(3-) + CDP-choline(1-) in the intracellular. CTP:choline-phosphate cytidylyltransferase (EC 2.7.7.15), encoded by LACBIDRAFT_318954.
- H(+) + sn-glycerol 3-phosphate(2-) + FAD ⇌ H(+) + FADH2 + glycerone phosphate in the intracellular. sn-Glycerol-3-phosphate:(acceptor) 2-oxidoreductase (EC 1.1.5.3, 1.1.99.5), encoded by LACBIDRAFT_245541.
- H(+) + CMP + 3-(3-sn-phosphatidyl)-sn-glycerol 1-phosphate ⇌ a CDP-diacylglycerol + sn-glycerol 3-phosphate(2-) in the intracellular. CDP-diacylglycerol:sn-glycerol-3-phosphate 3-phosphatidyltransferase (EC 2.7.8.5), encoded by LACBIDRAFT_318009.
- H(+) + CMP + a cardiolipin ⇌ a CDP-diacylglycerol + sn-glycerol 3-phosphate(2-) in the intracellular. CDP-diacylglycerol:phosphatidylglycerol 3-phosphatidyltransferase (EC 2.7.8.-, 2.7.8.5), encoded by LACBIDRAFT_145929.
- alditol + a cardiolipin ⇌ 2 sn-glycerol 3-phosphate(2-) in the intracellular. R07390 (EC 2.7.8.-), encoded by LACBIDRAFT_145929.

Genes: PSS, LACBIDRAFT_231619, LACBIDRAFT_316889, LPAAT, LACBIDRAFT_303772, G3PAT-3, LACBIDRAFT_187926, LACBIDRAFT_312044, LACBIDRAFT_192443, LACBIDRAFT_229956, LACBIDRAFT_234968, LACBIDRAFT_310670, LACBIDRAFT_318954, LACBIDRAFT_291870, LACBIDRAFT_245542, LACBIDRAFT_145774, LACBIDRAFT_245541, LACBIDRAFT_243220, LACBIDRAFT_232085, LACBIDRAFT_247989, LACBIDRAFT_318009, LACBIDRAFT_145929, LACBIDRAFT_305783, LACBIDRAFT_305719, LACBIDRAFT_313598